Predicted complex FBXL14-HES1-HES4-TBX1 and others
Organism: Homo sapiens
Complex Portal accession: CPX-18020

Components:
1. TBX1 (T-box transcription factor TBX1, UniProt O43435)
2. TLE1 (Transducin-like enhancer protein 1, UniProt Q04724)
3. HES1 (Transcription factor HES-1, UniProt Q14469)
4. FBXL14 (F-box/LRR-repeat protein 14, UniProt Q8N1E6)
5. HES4 (Transcription factor HES-4, UniProt Q9HCC6)

hu.MAP: huMAP3_11989.1
Evidence: machine learning method evidence used in automatic assertion (ECO:0008004)